Organism: Solanum tuberosum
Source: MapMan bin assignment (PLAZA 5.0)

Genes assigned to this bin (4):
- LOC102585828 (GDP-mannose transporter GONST2)
- LOC102593689 (GDP-mannose transporter GONST3-like)
- LOC102605068 (GDP-mannose transporter GONST3-like)
- PGSC0003DMG400004430

MapMan bin: Solute transport > carrier-mediated transport > DMT superfamily > NST-TPT group > nucleotide sugar transporter (GONST1/2/3/4)
Identifier: 24.2.1.1.4
Parent bin: Solute transport > carrier-mediated transport > DMT superfamily > NST-TPT group
